One subsystem of EMBL GEMs Kibdelosporangium phytohabitans KLBMP1111, a genome-scale metabolic model of Kibdelosporangium phytohabitans KLBMP1111: 119 reactions and 134 genes.
The model file names no subsystems; reactions are grouped by the subsystem or pathway that their identifiers have in BiGG, VMH, KEGG or MetaCyc, so a group may be only a fragment of its pathway.

1. S-Propane-1,2-diol facilitated transport
   (S)-Propane-1,2-diol [extracellular space] <=> (S)-Propane-1,2-diol [cytosol]
   Genes: WP_054292206.1

2. 2-dehydro-D-gluconate reductase (NADH)
   H+ + Nicotinamide adenine dinucleotide - reduced + 2-Dehydro-D-gluconate => D-Gluconate + Nicotinamide adenine dinucleotide  (cytosol)
   Genes: WP_054295025.1

3. 5-dehydro-D-gluconate reductase, EC 1.1.1.69
   5-Dehydro-D-gluconate + H+ + Nicotinamide adenine dinucleotide phosphate - reduced <=> D-Gluconate + Nicotinamide adenine dinucleotide phosphate  (cytosol)
   Genes: WP_083472763.1

4. Gluconokinase, EC 2.7.1.12
   ATP + D-Gluconate => 6-Phospho-D-gluconate + ADP + H+  (cytosol)
   Genes: WP_054296477.1

5. 2-dehydro-D-gluconate reductase (NADPH), EC 1.1.1.215
   H+ + Nicotinamide adenine dinucleotide phosphate - reduced + 2-Dehydro-D-gluconate => D-Gluconate + Nicotinamide adenine dinucleotide phosphate  (cytosol)
   Genes: WP_054295025.1

6. 2hh24dd hydratase
   H2O + 2-Hydroxyhepta-2-4-dienedioate => 2,4-Dihydroxyhept-2-enedioate  (cytosol)
   Genes: WP_054293063.1 or WP_054296817.1

7. 2,4-dihydroxyhept-2-ene-1,7-dioic acid aldolase, EC 4.1.2.52
   2,4-Dihydroxyhept-2-enedioate => Pyruvate + Succinic semialdehyde  (cytosol)
   Genes: WP_054291122.1

8. Methylisocitrate lyase, EC 4.1.3.30
   Methylisocitrate <=> Pyruvate + Succinate  (cytosol)
   Genes: WP_054289542.1 or WP_083472265.1

9. 3-oxoacid CoA-transferase (Succinyl-CoA: 3-methylbutanoate)
   Succinyl-CoA + 3-Methylbutanoic acid <=> Succinate + Isovaleryl-CoA  (cytosol)
   Genes: WP_054292888.1

10. 4-methyl-2-oxopentaoate dehydrogenase (ferredoxin)
   4-Methyl-2-oxopentanoate + Coenzyme A + Ferredoxin (oxidized form 4:2) <=> CO2 + H+ + Isovaleryl-CoA + Ferredoxin (reduced form 4:2)  (cytosol)

11. 3-methyl-2-oxopentanoate dehydrogenase (ferredoxin)
   (S)-3-Methyl-2-oxopentanoate + Coenzyme A + Ferredoxin (oxidized form 4:2) <=> CO2 + H+ + 2-Methylbutanoyl-CoA + Ferredoxin (reduced form 4:2)  (cytosol)

12. Propanoyl-CoA: succinate CoA-transferase, EC 2.8.3.1
   Propanoyl-CoA + Succinate => Propionate (n-C3:0) + Succinyl-CoA  (cytosol)
   Genes: WP_054292888.1

13. Acetate-CoA ligase (ADP-forming), EC 6.2.1.13
   ATP + Coenzyme A + Propionate (n-C3:0) => ADP + Phosphate + Propanoyl-CoA  (cytosol)
   Genes: WP_054287693.1

14. 2-methylcitrate synthase, EC 2.3.3.5
   H2O + Oxaloacetate + Propanoyl-CoA => 2-Methylcitrate + Coenzyme A + H+  (cytosol)
   Genes: WP_054291262.1

15. Phosphate acetyltransferase, EC 2.3.1.8
   Phosphate + Propanoyl-CoA => Coenzyme A + Propanoyl phosphate  (cytosol)

16. Propionate kinase, EC 2.7.2.15
   ADP + Propanoyl phosphate <=> ATP + Propionate (n-C3:0)  (cytosol)
   Genes: WP_054287908.1 or WP_083471821.1

17. Methylmalonyl-CoA mutase
   Succinyl-CoA => (S)-Methylmalonyl-CoA  (cytosol)
   Genes: WP_054295176.1

18. Methylmalonyl-CoA epimerase, EC 5.1.99.1
   (R)-Methylmalonyl-CoA <=> (S)-Methylmalonyl-CoA  (cytosol)
   Genes: WP_054295151.1 or WP_054295393.1

19. Methylmalonyl-CoA mutase, EC 5.4.99.2
   Succinyl-CoA => (R)-Methylmalonyl-CoA  (cytosol)
   Genes: WP_054295176.1 or (WP_054295176.1 and WP_054295661.1) or (WP_054295564.1 and WP_054295565.1)

20. 3-hydroxycinnamate hydroxylase, EC 1.14.13.127
   3-hydroxycinnamic acid + H+ + Nicotinamide adenine dinucleotide - reduced + O2 => 2,3-dihydroxicinnamic acid + H2O + Nicotinamide adenine dinucleotide  (cytosol)
   Genes: WP_054292021.1 or WP_054292052.1

21. 2,3-dihydroxycinnamate 1,2-dioxygenase, EC 1.13.11.16
   2,3-dihydroxicinnamic acid + O2 => H+ + 2-hydroxy-6-ketononatrienedioate  (cytosol)

22. 2-hydroxy-6-ketononotrienedioate hydrolase, EC 3.7.1.14
   H2O + 2-hydroxy-6-ketononatrienedioate => Fumarate + H+ + 2-Oxopent-4-enoate  (cytosol)
   Genes: WP_054294584.1

23. 2-oxopent-4-enoate hydratase, EC 4.2.1.80
   H2O + 2-Oxopent-4-enoate => 4-Hydroxy-2-oxopentanoate  (cytosol)
   Genes: WP_054296817.1

24. 4-hydroxy-2-oxopentanoate aldolase, EC 4.1.3.39
   4-Hydroxy-2-oxopentanoate => Acetaldehyde + Pyruvate  (cytosol)
   Genes: WP_054294590.1

25. Aldehyde dehydrogenase (acetaldehyde, NAD), EC 1.2.1.5
   Acetaldehyde + H2O + Nicotinamide adenine dinucleotide => Acetate + 2 H+ + Nicotinamide adenine dinucleotide - reduced  (cytosol)
   Genes: WP_054292685.1 or WP_054293415.1 or WP_063809973.1 or WP_083472002.1 or WP_083472689.1

26. Aldehyde dehydrogenase (acetaldehyde, NADP), EC 1.2.1.5
   Acetaldehyde + H2O + Nicotinamide adenine dinucleotide phosphate => Acetate + 2 H+ + Nicotinamide adenine dinucleotide phosphate - reduced  (cytosol)
   Genes: WP_054294112.1 or WP_063809973.1

27. 3-(3-hydroxy-phenyl)propionate hydroxylase, EC 1.14.13.127
   3-(3-hydroxy-phenyl)propionate + H+ + Nicotinamide adenine dinucleotide - reduced + O2 => 3-(2,3-Dihydroxyphenyl)propanoate + H2O + Nicotinamide adenine dinucleotide  (cytosol)
   Genes: WP_054292021.1 or WP_054292052.1

28. 2,3-dihydroxypheylpropionate 1,2-dioxygenase, EC 1.13.11.16
   3-(2,3-Dihydroxyphenyl)propanoate + O2 => H+ + 2-Hydroxy-6-oxonona-2,4-diene-1,9-dioate  (cytosol)

29. 2-hydroxy-6-ketonona-2,4-dienedioic acid hydrolase, EC 3.7.1.14
   H2O + 2-Hydroxy-6-oxonona-2,4-diene-1,9-dioate => H+ + 2-Oxopent-4-enoate + Succinate  (cytosol)
   Genes: WP_054294584.1

30. Arbutin 6-phosphate glucohydrolase, EC 3.2.1.86
   Arbutin 6-phosphate + H2O => D-Glucose 6-phosphate + Hydroquinone  (cytosol)
   Genes: WP_054290839.1 or WP_054291881.1 or WP_083471540.1

31. Phosphoglucomutase, EC 5.4.2.5
   D-Glucose 1-phosphate <=> D-Glucose 6-phosphate  (cytosol)
   Genes: WP_083472186.1

32. Alpha,alpha-trehalose-phosphate synthase (UDP-forming), EC 2.4.1.15
   D-Glucose 6-phosphate + UDPglucose => H+ + Alpha,alpha'-Trehalose 6-phosphate + UDP  (cytosol)
   Genes: WP_054287909.1

33. Trehalose-phosphatase, EC 3.1.3.12
   H2O + Alpha,alpha'-Trehalose 6-phosphate => Phosphate + Trehalose  (cytosol)
   Genes: WP_054287908.1 or (WP_054287908.1 and WP_054296173.1)

34. Maltose trehalose isomerase, EC 5.4.99.16
   Trehalose <=> Maltose  (cytosol)
   Genes: WP_054295117.1 or WP_054297412.1

35. Amylomaltase (maltotriose), EC 2.4.1.25
   Maltose + Maltotriose => D-Glucose + Maltotetraose  (cytosol)
   Genes: WP_054289999.1

36. Xylose isomerase, EC 5.3.1.5
   D-Glucose <=> D-Fructose  (cytosol)
   Genes: WP_054290999.1

37. Hexokinase (D-fructose:ATP), EC 2.7.1.4
   ATP + D-Fructose => ADP + D-Fructose 6-phosphate + H+  (cytosol)
   Genes: WP_054288065.1 or WP_054296646.1

38. Mannose-6-phosphate isomerase, EC 5.3.1.8
   D-Mannose 6-phosphate <=> D-Fructose 6-phosphate  (cytosol)
   Genes: WP_054288717.1 or WP_054295130.1 or WP_054295486.1

39. Sorbitol-6-phosphate dehydrogenase, EC 1.1.1.140
   Nicotinamide adenine dinucleotide + D-Sorbitol 6-phosphate <=> D-Fructose 6-phosphate + H+ + Nicotinamide adenine dinucleotide - reduced  (cytosol)
   Genes: WP_054290948.1

40. Amylomaltase (maltotetraose), EC 2.4.1.25
   Maltose + Maltotetraose => D-Glucose + Maltopentaose  (cytosol)
   Genes: WP_054289999.1

41. Amylomaltase (maltopentaose), EC 2.4.1.25
   Maltose + Maltopentaose => D-Glucose + Maltohexaose  (cytosol)
   Genes: WP_054289999.1

42. Amylomaltase (maltohexaose), EC 2.4.1.25
   Maltose + Maltohexaose => D-Glucose + Maltoheptaose  (cytosol)
   Genes: WP_054289999.1

43. Maltodextrin glucosidase (maltoheptaose), EC 3.2.1.20
   H2O + Maltoheptaose => D-Glucose + Maltohexaose  (cytosol)
   Genes: WP_054290547.1

44. Maltodextrin glucosidase (maltohexaose), EC 3.2.1.20
   H2O + Maltohexaose => D-Glucose + Maltopentaose  (cytosol)
   Genes: WP_054290547.1

45. Maltodextrin glucosidase (maltopentaose), EC 3.2.1.74
   H2O + Maltopentaose => D-Glucose + Maltotetraose  (cytosol)
   Genes: WP_054290547.1

46. Maltodextrin glucosidase (maltotetraose)
   H2O + Maltotetraose => D-Glucose + Maltotriose  (cytosol)
   Genes: WP_054290547.1 or WP_054295114.1

47. Maltodextrin glucosidase (maltotriose), EC 3.2.1.20
   H2O + Maltotriose => D-Glucose + Maltose  (cytosol)
   Genes: WP_054290547.1 or WP_054295114.1

48. N-acetylmuramate 6-phosphate hydrolase, EC 4.2.1.126
   N-acetylmuramate 6-phosphate + H2O => N-Acetyl-D-glucosamine 6-phosphate + D-Lactate  (cytosol)
   Genes: WP_054287801.1

49. N-acetylglucosamine-6-phosphate deacetylase, EC 3.5.1.25
   N-Acetyl-D-glucosamine 6-phosphate + H2O => Acetate + D-Glucosamine 6-phosphate  (cytosol)
   Genes: WP_054288063.1 or WP_054296141.1

50. Adenosine hydrolase, EC 3.2.2.8
   Adenosine + H2O => Adenine + D-Ribose  (cytosol)
   Genes: WP_054287785.1

51. Ribokinase, EC 2.7.1.15
   ATP + D-Ribose => ADP + H+ + Alpha-D-Ribose 5-phosphate  (cytosol)
   Genes: WP_054295065.1 or WP_054297546.1 or WP_083472000.1 or WP_083472518.1

52. Alcohol dehydrogenase (methanol), EC 1.1.1.244
   Methanol + Nicotinamide adenine dinucleotide <=> Formaldehyde + H+ + Nicotinamide adenine dinucleotide - reduced  (cytosol)

53. Alcohol dehydrogenase (glycerol), EC 1.1.1.72
   D-Glyceraldehyde + H+ + Nicotinamide adenine dinucleotide - reduced <=> Glycerol + Nicotinamide adenine dinucleotide  (cytosol)
   Genes: WP_054295394.1

54. Glycerol kinase, EC 2.7.1.30
   ATP + Glycerol => ADP + Glycerol 3-phosphate + H+  (cytosol)
   Genes: WP_054292205.1 or WP_054292207.1

55. Aldehyde dehydrogenase (phenylacetaldehyde, NAD), EC 1.2.1.5
   H2O + Nicotinamide adenine dinucleotide + Phenylacetaldehyde <=> 2 H+ + Nicotinamide adenine dinucleotide - reduced + Phenylacetic acid  (cytosol)
   Genes: WP_054294112.1 or WP_083471706.1

56. Phenylacetate-CoA ligase, EC 6.2.1.30
   ATP + Coenzyme A + Phenylacetic acid => AMP + Phenylacetyl-CoA + Diphosphate  (cytosol)
   Genes: WP_083472585.1

57. Ring 1,2-phenylacetyl-CoA epoxidase (NADPH)
   H+ + Nicotinamide adenine dinucleotide phosphate - reduced + O2 + Phenylacetyl-CoA => H2O + Nicotinamide adenine dinucleotide phosphate + Ring 1,2-epoxyphenylacetyl-CoA  (cytosol)

58. Ring 1,2-epoxyphenylacetyl-CoA isomerase (oxepin-CoA forming)
   Ring 1,2-epoxyphenylacetyl-CoA <=> 2-oxepin-2(3H)-ylideneacetyl-CoA  (cytosol)
   Genes: WP_054289094.1

59. Oxepin-CoA hydrolase/ 3-oxo-5,6-dehydrosuberyl-CoA semialdehyde dehydrogenase (NADP+)
   2-oxepin-2(3H)-ylideneacetyl-CoA + 2 H2O + Nicotinamide adenine dinucleotide phosphate => 3-oxo-5,6-dehydrosuberyl-CoA + 2 H+ + Nicotinamide adenine dinucleotide phosphate - reduced  (cytosol)
   Genes: WP_054289095.1

60. 3-oxo-5,6-dehydrosuberyl-CoA thiolase, EC 2.3.1.223
   3-oxo-5,6-dehydrosuberyl-CoA + Coenzyme A => 2,3-dehydroadipyl-CoA + Acetyl-CoA  (cytosol)
   Genes: WP_054289091.1 and WP_054289094.1

61. 2,3-dehydroadipyl-CoA hydratase, EC 4.2.1.17
   2,3-dehydroadipyl-CoA + H2O <=> (3S)-3-Hydroxyadipyl-CoA  (cytosol)
   Genes: WP_054294536.1 or WP_054296653.1

62. 3-hydroxyadipyl-CoA dehydrogenase (NAD+), EC 1.1.1.35
   (3S)-3-Hydroxyadipyl-CoA + Nicotinamide adenine dinucleotide <=> H+ + Nicotinamide adenine dinucleotide - reduced + 3-Oxoadipyl-CoA  (cytosol)
   Genes: WP_054292214.1

63. Acetyl-CoA:butyrate-CoA transferase, EC 2.8.3.8
   Acetyl-CoA + Butyrate (n-C4:0) => Acetate + Butanoyl-CoA  (cytosol)
   Genes: WP_054294518.1 and WP_054294547.1

64. Acetyl-CoA:hexanoate-CoA transferase, EC 2.8.3.8
   Acetyl-CoA + Hexanoate (n-C6:0) => Acetate + Hexanoyl-CoA (n-C6:0CoA)  (cytosol)
   Genes: WP_054294518.1 and WP_054294547.1

65. Aldehyde dehydrogenase (propanal, NADP)
   H2O + Nicotinamide adenine dinucleotide phosphate + Propanal => 2 H+ + Nicotinamide adenine dinucleotide phosphate - reduced + Propionate (n-C3:0)  (cytosol)
   Genes: WP_063809973.1

66. Aldehyde dehydrogenase (butanal, NAD)
   Butanal + H2O + Nicotinamide adenine dinucleotide => Butyrate (n-C4:0) + 2 H+ + Nicotinamide adenine dinucleotide - reduced  (cytosol)
   Genes: WP_054292685.1

67. Allantoate amidohydrolase, EC 3.5.3.9
   Allantoate + 2 H+ + 2 H2O => CO2 + 2 Ammonium + (-)-Ureidoglycolate  (cytosol)
   Genes: WP_054295434.1

68. Arginine deiminase, EC 3.5.3.6
   L-Arginine + H2O => L-Citrulline + Ammonium  (cytosol)
   Genes: WP_054295835.1 or WP_083471425.1 or WP_083471929.1

69. 6-phospho-beta-glucosidase
   H2O + 6pgg c => D-Glucose 6-phosphate + D-Glucose  (cytosol)
   Genes: WP_054290839.1 or WP_083471540.1

70. 3,5-cyclic-nucleotide phosphodiesterase
   H2O + Cyclic diguanosine monophosphate => H+ + 5-Phosphoguanylyl(3->5)guanosine  (cytosol)
   Genes: WP_054291389.1 or WP_054294963.1 or WP_054295979.1 or WP_083472151.1 or WP_083472902.1 or WP_083472919.1

71. Cytidine hydrolase, EC 3.2.2.8
   Cytidine + H2O => Cytosine + D-Ribose  (cytosol)
   Genes: WP_054287785.1 or WP_054293179.1

72. Diacetylchitobiose-6-phosphate hydrolase
   Diacetylchitobiose-6-phosphate + H2O => N-Acetyl-D-glucosamine + N-Acetyl-D-glucosamine 6-phosphate  (cytosol)
   Genes: WP_054290839.1

73. Deoxyribokinase, EC 2.7.1.15
   ATP + Deoxyribose => 2-Deoxy-D-ribose 5-phosphate + ADP + H+  (cytosol)
   Genes: WP_054297546.1

74. Deoxyribose-phosphate aldolase, EC 4.1.2.4
   2-Deoxy-D-ribose 5-phosphate => Acetaldehyde + Glyceraldehyde 3-phosphate  (cytosol)
   Genes: WP_054295581.1

75. Tagatose-bisphosphate aldolase, EC 4.1.2.40
   D-Tagatose 1,6-biphosphate <=> Dihydroxyacetone phosphate + Glyceraldehyde 3-phosphate  (cytosol)

76. L-fuculose 1-phosphate aldolase, EC 4.1.2.17
   L-Fuculose 1-phosphate <=> Dihydroxyacetone phosphate + L-Lactaldehyde  (cytosol)
   Genes: WP_054294408.1

77. Rhamnulose-1-phosphate aldolase, EC 4.1.2.19
   L-Rhamnulose 1-phosphate <=> Dihydroxyacetone phosphate + L-Lactaldehyde  (cytosol)

78. Lactaldehyde dehydrogenase, EC 1.2.1.22
   H2O + L-Lactaldehyde + Nicotinamide adenine dinucleotide => 2 H+ + L-Lactate + Nicotinamide adenine dinucleotide - reduced  (cytosol)
   Genes: WP_054292685.1 or WP_054295394.1 or WP_063809973.1 or WP_083472002.1

79. Phosphopentomutase 2 (deoxyribose), EC 5.4.2.7
   2-Deoxy-D-ribose 1-phosphate <=> 2-Deoxy-D-ribose 5-phosphate  (cytosol)

80. D(-)-tartrate dehydratase, EC 4.2.1.81
   D-tartrate => H2O + Oxaloacetate  (cytosol)
   Genes: WP_054289878.1

81. L-fucose isomerase, EC 5.3.1.3
   L-Fucose <=> L-fuculose  (cytosol)
   Genes: WP_054294304.1

82. L-fuculokinase, EC 2.7.1.51
   ATP + L-fuculose => ADP + L-Fuculose 1-phosphate + H+  (cytosol)

83. Formyl-CoA Transferase, EC 2.8.3.16
   Formyl-CoA + Oxalate <=> Formate + Oxalyl-CoA  (cytosol)
   Genes: WP_054293094.1

84. Fructose-1-phosphate kinase, EC 2.7.1.56
   ATP + D-Fructose 1-phosphate => ADP + D-Fructose 1,6-bisphosphate + H+  (cytosol)
   Genes: WP_054296961.1 or WP_054297154.1

85. L-galactonate oxidoreductase, EC 1.1.1.
   L-Galactonate + Nicotinamide adenine dinucleotide => H+ + Nicotinamide adenine dinucleotide - reduced + D-Tagaturonate  (cytosol)
   Genes: WP_054296894.1

86. Glucuronate isomerase (D-galacturonate), EC 5.3.1.12
   D-Galacturonate <=> D-Tagaturonate  (cytosol)

87. A-galactosidase (melibiose), EC 3.2.1.22
   H2O + Melibiose => D-Galactose + D-Glucose  (cytosol)
   Genes: WP_054288416.1 or WP_054289855.1 or WP_054290547.1 or WP_054292581.1

88. Galactokinase, EC 2.7.1.6
   ATP + D-Galactose <=> ADP + Alpha-D-Galactose 1-phosphate + H+  (cytosol)
   Genes: WP_054289858.1

89. Glucarate dehydratase, EC 4.2.1.40
   D-Glucarate => 5-Dehydro-4-deoxy-D-glucarate + H2O  (cytosol)
   Genes: WP_054289873.1

90. 5-dehydro-4-deoxyglucarate aldolase, EC 4.1.2.20
   5-Dehydro-4-deoxy-D-glucarate => 2-Hydroxy-3-oxopropanoate + Pyruvate  (cytosol)

91. Hydroxypyruvate isomerase, EC 5.3.1.22
   Hydroxypyruvate <=> 2-Hydroxy-3-oxopropanoate  (cytosol)
   Genes: WP_054293124.1 or WP_054294411.1

92. Tartronate semialdehyde reductase, EC 1.1.1.60
   2-Hydroxy-3-oxopropanoate + H+ + Nicotinamide adenine dinucleotide - reduced <=> (R)-Glycerate + Nicotinamide adenine dinucleotide  (cytosol)
   Genes: WP_054290605.1 or WP_054292394.1 or WP_054292821.1 or WP_054295281.1

93. Galactitol-1-phosphate dehydrogenase, EC 1.1.1.251, 1.1.1.
   Galactitol 1-phosphate + Nicotinamide adenine dinucleotide <=> H+ + Nicotinamide adenine dinucleotide - reduced + D-Tagatose 6-phosphate  (cytosol)
   Genes: WP_054288258.1 or WP_054292287.1

94. Phosphofructokinase, EC 2.7.1.56
   ATP + D-Tagatose 6-phosphate => ADP + H+ + D-Tagatose 1,6-biphosphate  (cytosol)
   Genes: WP_054297154.1

95. Hydroxypyruvate reductase (NADH), EC 1.1.1.81
   H+ + Hydroxypyruvate + Nicotinamide adenine dinucleotide - reduced => (R)-Glycerate + Nicotinamide adenine dinucleotide  (cytosol)
   Genes: WP_054291752.1 or WP_054294412.1 or WP_054295025.1 or WP_054295027.1 or WP_054296946.1

96. Hydroxypyruvate reductase (NADPH), EC 1.1.1.81
   H+ + Hydroxypyruvate + Nicotinamide adenine dinucleotide phosphate - reduced => (R)-Glycerate + Nicotinamide adenine dinucleotide phosphate  (cytosol)
   Genes: WP_054295025.1 or WP_054295027.1

97. Ketoinositol reductase
   Myo-Inositol + Nicotinamide adenine dinucleotide phosphate <=> H+ + Nicotinamide adenine dinucleotide phosphate - reduced + 2-Inosose  (cytosol)
   Genes: WP_054293731.1 or WP_054296064.1

98. B-galactosidase, EC 3.2.1.23
   H2O + Lactose => D-Galactose + D-Glucose  (cytosol)
   Genes: WP_054289206.1 or WP_054293145.1

99. B-galactosidase, EC 3.2.1.23
   H2O + Lactose => D-Galactose + D-Glucose  (periplasm)
   Genes: WP_054289206.1 or WP_054290704.1

100. Malate decarboxylating oxidoreductase (decarboxylating), EC 1.1.1.83
   D-Malate + Nicotinamide adenine dinucleotide => CO2 + Nicotinamide adenine dinucleotide - reduced + Pyruvate  (cytosol)
   Genes: WP_054293138.1

101. Phosphoglycolate phosphatase, EC 3.1.3.18
   2-Phosphoglycolate + H2O => Glycolate + Phosphate  (cytosol)
   Genes: WP_054287659.1 or WP_054289284.1 or WP_054294991.1 or WP_083472363.1

102. Glycolate oxidase
   Glycolate + Ubiquinone-8 => Glyoxylate + Ubiquinol-8  (cytosol)
   Genes: WP_054296143.1

103. Glycolate oxidase
   Glycolate + Menaquinone 8 => Glyoxylate + Menaquinol 8  (cytosol)
   Genes: WP_054296143.1

104. Glycolate oxidase
   2-Demethylmenaquinone 8 + Glycolate => 2-Demethylmenaquinol 8 + Glyoxylate  (cytosol)
   Genes: WP_054296143.1

105. Phosphomannomutase, EC 5.4.2.8
   D-Mannose 1-phosphate <=> D-Mannose 6-phosphate  (cytosol)
   Genes: WP_054288717.1 or WP_054295489.1 or WP_054295570.1 or WP_054295727.1

106. Mannose 6-phosphate phosphatase
   H2O + D-Mannose 6-phosphate => D-Mannose + Phosphate  (cytosol)
   Genes: WP_083472638.1

107. Hexokinase (D-mannose:ATP), EC 2.7.1.7
   ATP + D-Mannose => ADP + H+ + D-Mannose 6-phosphate  (cytosol)

108. L-rhamnose isomerase, EC 5.3.1.14
   L-Rhamnose <=> L-Rhamnulose  (cytosol)
   Genes: WP_054290949.1

109. Rhamnulokinase, EC 2.7.1.5
   ATP + L-Rhamnulose => ADP + H+ + L-Rhamnulose 1-phosphate  (cytosol)
   Genes: WP_054290947.1

110. Sucrose hydrolyzing enzyme, EC 3.2.1.48
   H2O + Sucrose => D-Fructose + D-Glucose  (cytosol)

111. Taurine dioxygenase, EC 1.14.11.17
   2-Oxoglutarate + O2 + Taurine => Aminoacetaldehyde + CO2 + H+ + Sulfite + Succinate  (cytosol)
   Genes: WP_054292606.1

112. UDPglucose 4-epimerase, EC 5.1.3.2
   UDPglucose <=> UDPgalactose  (cytosol)
   Genes: WP_054287653.1 or WP_054288430.1 or WP_054289038.1 or WP_054289857.1 or WP_054291220.1 or WP_054295898.1 or WP_054295971.1 or WP_054295989.1

113. Uridine hydrolase, EC 3.2.2.3
   H2O + Uridine => D-Ribose + Uracil  (cytosol)
   Genes: WP_054287785.1 or WP_054293179.1

114. Xylose isomerase, EC 5.3.1.5
   D-Xylose <=> D-Xylulose  (cytosol)
   Genes: WP_054290999.1

115. Xylulokinase, EC 2.7.1.17
   ATP + D-Xylulose => ADP + H+ + D-Xylulose 5-phosphate  (cytosol)
   Genes: WP_054290683.1 or WP_083471645.1

116. Gamma-glutamyl-gamma aminobutyric acid dehydrogenase, EC 1.2.1.-
   Gamma-glutamyl-gamma-butyraldehyde + H2O + Nicotinamide adenine dinucleotide phosphate <=> Gamma-glutamyl-gamma aminobutyric acid + 2 H+ + Nicotinamide adenine dinucleotide phosphate - reduced  (cytosol)
   Genes: WP_054293415.1 or WP_083472002.1

117. Gamma-glutamyl-gamma-aminobutyric acid hydrolase, EC 3.5.1.94
   Gamma-glutamyl-gamma aminobutyric acid + H2O => 4-Aminobutanoate + L-Glutamate  (cytosol)

118. Gamma glutamyl putrescine synthase, EC 6.3.1.11
   ATP + L-Glutamate + Putrescine => ADP + Gamma-glutamyl-putrescine + H+ + Phosphate  (cytosol)

119. Gamma glutamyl putrescine oxidase
   Gamma-glutamyl-putrescine + H2O + O2 => Gamma-glutamyl-gamma-butyraldehyde + Hydrogen peroxide + Ammonium  (cytosol)
   Genes: WP_054293125.1

Subsystem: Alternate Carbon Metabolism